Organism: Streptococcus peroris ATCC 700780. Proteins placed by automatic annotation (unreviewed entries).

Sub-pathway: phosphatidylglycerol from CDP-diacylglycerol
Step 1 of 2: CDP-diacylglycerol--glycerol-3-phosphate 1-phosphatidyltransferase (EC 2.7.8.5). Genes: pgsA (HMPREF9180_1294, E8KCT9)
  a CDP-1,2-diacyl-sn-glycerol + sn-glycerol 3-phosphate = a 1,2-diacyl-sn-glycero-3-phospho-(1'-sn-glycero-3'-phosphate) + CMP + H(+) [RHEA:12593]

Pathway: phosphatidylglycerol biosynthesis (phospholipid metabolism) in Streptococcus peroris ATCC 700780.
